EMBL GEMs Pleomorphomonas koreensis DSM 23070: Glycine and Serine Metabolism
Organism: Pleomorphomonas koreensis DSM 23070
8 reactions and 11 genes.
The model file names no subsystems; reactions are grouped by the subsystem or pathway that their identifiers have in BiGG, VMH, KEGG or MetaCyc, so a group may be only a fragment of its pathway.

1. Alanine glyoxylate aminotransferase  irreversible (AGTi), EC 2.6.1.44
   L-Alanine + Glyoxylate ⇌ Glycine + Pyruvate  (cytosol)
   Genes: WP_053239538.1

2. Glycine hydroxymethyltransferase, reversible (GHMT2r), EC 2.1.2.1
   L-Serine + 5,6,7,8-Tetrahydrofolate ⇌ Glycine + H2O + 5,10-Methylenetetrahydrofolate  (cytosol)
   Genes: WP_026783026.1

3. Glycerate kinase (GLYCK2), EC 2.7.1.31
   ATP + (R)-Glycerate → D-Glycerate 2-phosphate + ADP + H+  (cytosol)
   Genes: WP_026782351.1

4. Phosphoglycerate dehydrogenase (PGCD), EC 1.1.1.95
   3-Phospho-D-glycerate + NAD+ → 3-Phosphohydroxypyruvate + H+ + NADH  (cytosol)
   Genes: WP_026783892.1 or WP_026785196.1

5. Phosphoserine transaminase (PSERT), EC 2.6.1.52
   3-Phosphohydroxypyruvate + L-Glutamate → 2-Oxoglutarate + O-Phospho-L-serine  (cytosol)
   Genes: WP_026783891.1

6. Phosphoserine phosphatase (L-serine) (PSP_L), EC 3.1.3.3
   H2O + O-Phospho-L-serine → Phosphate + L-Serine  (cytosol)
   Genes: WP_026782621.1

7. L-serine deaminase (SERD_L), EC 4.3.1.19
   L-Serine → Ammonium + Pyruvate  (cytosol)
   Genes: WP_026783464.1 or WP_053240081.1 or WP_084798381.1

8. L-threonine dehydrogenase (THRD), EC 1.1.1.103
   NAD+ + L-Threonine → L-2-Amino-3-oxobutanoate + H+ + NADH  (cytosol)
   Genes: WP_026784511.1

Genes: WP_053239538.1, WP_026783026.1, WP_026782351.1, WP_026783892.1, WP_026785196.1, WP_026783891.1, WP_026782621.1, WP_026783464.1, WP_053240081.1, WP_084798381.1, WP_026784511.1